Organism: Cellulosimicrobium funkei. Proteins placed by automatic annotation (unreviewed entries).

Sub-pathway: dimethylallyl diphosphate from (2E)-4-hydroxy-3-methylbutenyl diphosphate
Step 1 of 1: 4-hydroxy-3-methylbut-2-enyl diphosphate reductase (EC 1.17.7.4). Genes: ispH (FB00_10265, A0A0H2KMX8), ispH (E1O70_09115, A0A4Y8R394)
  isopentenyl diphosphate + 2 oxidized [2Fe-2S]-[ferredoxin] + H2O = (2E)-4-hydroxy-3-methylbut-2-enyl diphosphate + 2 reduced [2Fe-2S]-[ferredoxin] + 2 H(+) [RHEA:24488]
  dimethylallyl diphosphate + 2 oxidized [2Fe-2S]-[ferredoxin] + H2O = (2E)-4-hydroxy-3-methylbut-2-enyl diphosphate + 2 reduced [2Fe-2S]-[ferredoxin] + 2 H(+) [RHEA:24825]

Sub-pathway: dimethylallyl diphosphate from isopentenyl diphosphate
Step 1 of 1: isopentenyl-diphosphate Delta-isomerase (EC 5.3.3.2). Genes: idi (FB00_00300, A0A0H2KT41), idi (E1O70_00180, A0A4Y8R8C3)
  isopentenyl diphosphate = dimethylallyl diphosphate [RHEA:23284]

Pathway: dimethylallyl diphosphate biosynthesis (isoprenoid biosynthesis) in Cellulosimicrobium funkei.
